Pentose and glucuronate interconversion in Sulfitobacter noctilucicola

Class: Carbohydrate metabolism. Proteins placed by automatic annotation (unreviewed entries).

Member: mannonate dehydratase (EC 4.2.1.8). Genes: uxuA (GGR93_000334, A0A7W6M518)
  D-mannonate = 2-dehydro-3-deoxy-D-gluconate + H2O [RHEA:20097]
Member: glucuronate isomerase (EC 5.3.1.12). Genes: uxaC (GGR93_000324, A0A7W6M5P3)
  aldehydo-D-galacturonate = keto-D-tagaturonate [RHEA:27702]
  D-glucuronate = D-fructuronate [RHEA:13049]
